# Valine, leucine and isoleucine degradation - Saccharothrix syringae
KEGG pathway ssyi00280
Organism: Saccharothrix syringae (Prokaryotes > Bacteria > Actinomycetota > Saccharothrix)
Genes are placed on KEGG's reference pathway by orthology. The organism may not use every step.
Class: Metabolism > Amino acid metabolism

Leucine degradation, leucine => acetoacetate + acetyl-CoA (module M00036, complete in this genome):
1) L-Leucine <=> 4-Methyl-2-oxopentanoate. L-Leucine + 2-Oxoglutarate <=> 4-Methyl-2-oxopentanoate + L-Glutamate (R01090, EC 2.6.1.42). Catalysed by branched-chain amino acid aminotransferase: EKG83_07860, EKG83_18180, EKG83_25870, EKG83_33265.
2) 4-Methyl-2-oxopentanoate + Enzyme N6-(lipoyl)lysine => [Dihydrolipoyllysine-residue (2-methylpropanoyl)transferase] S-(3-methylbutanoyl)dihydrolipoyllysine. 4-Methyl-2-oxopentanoate + Thiamin diphosphate <=> 3-Methyl-1-hydroxybutyl-ThPP + CO2 (R07601, EC 1.2.4.4). Catalysed by 2-oxoisovalerate dehydrogenase E1 component subunit alpha: EKG83_19560, pdhA (EKG83_46005); 2-oxoisovalerate dehydrogenase E1 component subunit beta: EKG83_19565, EKG83_46000. Then: 3-Methyl-1-hydroxybutyl-ThPP + Enzyme N6-(lipoyl)lysine <=> [Dihydrolipoyllysine-residue (2-methylpropanoyl)transferase] S-(3-methylbutanoyl)dihydrolipoyllysine + Thiamin diphosphate (R07602, EC 1.2.4.4). Catalysed by 2-oxoisovalerate dehydrogenase E1 component subunit alpha: EKG83_19560, pdhA; 2-oxoisovalerate dehydrogenase E1 component subunit beta: EKG83_19565, EKG83_46000.
3) [Dihydrolipoyllysine-residue (2-methylpropanoyl)transferase] S-(3-methylbutanoyl)dihydrolipoyllysine => 3-Methylbutanoyl-CoA + Enzyme N6-(dihydrolipoyl)lysine. 3-Methylbutanoyl-CoA + Enzyme N6-(dihydrolipoyl)lysine <=> CoA + [Dihydrolipoyllysine-residue (2-methylpropanoyl)transferase] S-(3-methylbutanoyl)dihydrolipoyllysine (R04097, EC 2.3.1.168). Catalysed by 2-oxoisovalerate dehydrogenase E2 component (dihydrolipoyl transacylase): EKG83_19570, EKG83_45995.
4) Enzyme N6-(dihydrolipoyl)lysine => Enzyme N6-(lipoyl)lysine. Enzyme N6-(dihydrolipoyl)lysine + NAD+ <=> Enzyme N6-(lipoyl)lysine + NADH + H+ (R07618, EC 1.8.1.4). Catalysed by dihydrolipoyl dehydrogenase: lpdA (EKG83_07840), lpdA (EKG83_41080).
5) From the product of step 3: 3-Methylbutanoyl-CoA => 3-Methylcrotonyl-CoA. 3-Methylbutanoyl-CoA + FAD <=> 3-Methylcrotonyl-CoA + FADH2 (R04095, EC 1.3.8.7). Catalysed by acyl-CoA dehydrogenase: EKG83_09195, EKG83_11250, EKG83_23770, EKG83_27335.
6) 3-Methylcrotonyl-CoA => 3-Methylglutaconyl-CoA. ATP + 3-Methylcrotonyl-CoA + HCO3- <=> ADP + Orthophosphate + 3-Methylglutaconyl-CoA (R04138, EC 6.4.1.4). Catalysed by 3-methylcrotonyl-CoA carboxylase alpha subunit: EKG83_41785; 3-methylcrotonyl-CoA carboxylase beta subunit: EKG83_41790.
7) 3-Methylglutaconyl-CoA <=> (S)-3-Hydroxy-3-methylglutaryl-CoA. (S)-3-Hydroxy-3-methylglutaryl-CoA <=> 3-Methylglutaconyl-CoA + H2O (R02085, EC 4.2.1.18). Catalysed by methylglutaconyl-CoA hydratase: EKG83_07160.
8) (S)-3-Hydroxy-3-methylglutaryl-CoA => Acetoacetate. (S)-3-Hydroxy-3-methylglutaryl-CoA <=> Acetyl-CoA + Acetoacetate (R01360, EC 4.1.3.4). Catalysed by hydroxymethylglutaryl-CoA lyase: EKG83_42650.

Propanoyl-CoA metabolism, propanoyl-CoA => succinyl-CoA (module M00741, complete in this genome):
1) Propanoyl-CoA => (S)-Methylmalonyl-CoA. ATP + Propanoyl-CoA + HCO3- <=> ADP + Orthophosphate + (S)-Methylmalonyl-CoA (R01859, EC 6.4.1.3). Catalysed by acetyl-CoA/propionyl-CoA/long-chain acyl-CoA carboxylase, biotin carboxylase, biotin carboxyl carrier protein: EKG83_42695; acetyl-CoA/propionyl-CoA carboxylase carboxyl transferase subunit: EKG83_07640, EKG83_18750, EKG83_24465, EKG83_33075; propionyl-CoA/long-chain acyl-CoA carboxylase carboxyl transferase subunit: EKG83_42665; acyl-CoA carboxylase epsilon subunit: EKG83_42670.
2) (S)-Methylmalonyl-CoA <=> (R)-Methylmalonyl-CoA. (R)-Methylmalonyl-CoA <=> (S)-Methylmalonyl-CoA (R02765, EC 5.1.99.1). Catalysed by methylmalonyl-CoA/ethylmalonyl-CoA epimerase: mce (EKG83_40830).
3) (R)-Methylmalonyl-CoA <=> Succinyl-CoA (R00833, EC 5.4.99.2). Catalysed by methylmalonyl-CoA mutase: EKG83_42810; methylmalonyl-CoA mutase, N-terminal domain: EKG83_30820; methylmalonyl-CoA mutase, C-terminal domain: EKG83_30825.

Further reactions:
- 3-Methyl-2-oxobutanoic acid + Thiamin diphosphate => 2-Methyl-1-hydroxypropyl-ThPP. 3-Methyl-2-oxobutanoic acid + Thiamin diphosphate <=> 2-Methyl-1-hydroxypropyl-ThPP + CO2 (R07599, EC 1.2.4.4). Catalysed by 2-oxoisovalerate dehydrogenase E1 component subunit alpha: EKG83_19560, pdhA; 2-oxoisovalerate dehydrogenase E1 component subunit beta: EKG83_19565, EKG83_46000.
- 2-Methyl-1-hydroxypropyl-ThPP + Enzyme N6-(lipoyl)lysine <=> [Dihydrolipoyllysine-residue (2-methylpropanoyl)transferase] S-(2-methylpropanoyl)dihydrolipoyllysine + Thiamin diphosphate (R07600, EC 1.2.4.4). Catalysed by 2-oxoisovalerate dehydrogenase E1 component subunit alpha: EKG83_19560, pdhA; 2-oxoisovalerate dehydrogenase E1 component subunit beta: EKG83_19565, EKG83_46000.
- (S)-3-Methyl-2-oxopentanoic acid + Thiamin diphosphate => 2-Methyl-1-hydroxybutyl-ThPP. (S)-3-Methyl-2-oxopentanoic acid + Thiamin diphosphate <=> 2-Methyl-1-hydroxybutyl-ThPP + CO2 (R07603, EC 1.2.4.4). Catalysed by 2-oxoisovalerate dehydrogenase E1 component subunit alpha: EKG83_19560, pdhA; 2-oxoisovalerate dehydrogenase E1 component subunit beta: EKG83_19565, EKG83_46000.
- Enzyme N6-(lipoyl)lysine + 2-Methyl-1-hydroxybutyl-ThPP => [Dihydrolipoyllysine-residue (2-methylpropanoyl)transferase] S-(2-methylbutanoyl)dihydrolipoyllysine + Thiamin diphosphate. 2-Methyl-1-hydroxybutyl-ThPP + Enzyme N6-(lipoyl)lysine <=> [Dihydrolipoyllysine-residue (2-methylpropanoyl)transferase] S-(2-methylbutanoyl)dihydrolipoyllysine + Thiamin diphosphate (R07604, EC 1.2.4.4). Catalysed by 2-oxoisovalerate dehydrogenase E1 component subunit alpha: EKG83_19560, pdhA; 2-oxoisovalerate dehydrogenase E1 component subunit beta: EKG83_19565, EKG83_46000.
- [Dihydrolipoyllysine-residue (2-methylpropanoyl)transferase] S-(2-methylbutanoyl)dihydrolipoyllysine => (S)-2-Methylbutanoyl-CoA + Enzyme N6-(dihydrolipoyl)lysine. (S)-2-Methylbutanoyl-CoA + Enzyme N6-(dihydrolipoyl)lysine <=> CoA + [Dihydrolipoyllysine-residue (2-methylpropanoyl)transferase] S-(2-methylbutanoyl)dihydrolipoyllysine (R03174, EC 2.3.1.168). Catalysed by 2-oxoisovalerate dehydrogenase E2 component (dihydrolipoyl transacylase): EKG83_19570, EKG83_45995.
- (S)-2-Methylbutanoyl-CoA => 2-Methylbut-2-enoyl-CoA. (S)-2-Methylbutanoyl-CoA + Acceptor <=> 2-Methylbut-2-enoyl-CoA + Reduced acceptor (R03172, EC 1.3.8.5, 1.3.8.7). Catalysed by acyl-CoA dehydrogenase: EKG83_09195, EKG83_11250, EKG83_23770, EKG83_27335; short-chain 2-methylacyl-CoA dehydrogenase: EKG83_41780.
- 2-Methylbut-2-enoyl-CoA => (2S,3S)-3-Hydroxy-2-methylbutanoyl-CoA. (2S,3S)-3-Hydroxy-2-methylbutanoyl-CoA <=> 2-Methylbut-2-enoyl-CoA + H2O (R04204, EC 4.2.1.17). Catalysed by enoyl-CoA hydratase: EKG83_40625, EKG83_44275; 3-hydroxyacyl-CoA dehydrogenase / enoyl-CoA hydratase / 3-hydroxybutyryl-CoA epimerase: EKG83_38195.
- (2S,3S)-3-Hydroxy-2-methylbutanoyl-CoA <=> 2-Methylacetoacetyl-CoA. (2S,3S)-3-Hydroxy-2-methylbutanoyl-CoA + NAD+ <=> 2-Methylacetoacetyl-CoA + NADH + H+ (R04203, EC 1.1.1.35). Catalysed by 3-hydroxyacyl-CoA dehydrogenase / enoyl-CoA hydratase / 3-hydroxybutyryl-CoA epimerase: EKG83_38195.
- 2-Methylacetoacetyl-CoA => Propanoyl-CoA + Acetyl-CoA. Propanoyl-CoA + Acetyl-CoA <=> CoA + 2-Methylacetoacetyl-CoA (R00927, EC 2.3.1.16). Catalysed by acetyl-CoA acyltransferase: EKG83_09050.
- Acetyl-CoA <=> Acetoacetyl-CoA. 2 Acetyl-CoA <=> CoA + Acetoacetyl-CoA (R00238, EC 2.3.1.16, 2.3.1.9). Catalysed by acetyl-CoA C-acetyltransferase: EKG83_03670, EKG83_09470, EKG83_21895, EKG83_38190, EKG83_40825, EKG83_45945; acetyl-CoA acyltransferase: EKG83_09050.
- [Dihydrolipoyllysine-residue (2-methylpropanoyl)transferase] S-(2-methylpropanoyl)dihydrolipoyllysine => 2-Methylpropanoyl-CoA + Enzyme N6-(dihydrolipoyl)lysine. 2-Methylpropanoyl-CoA + Enzyme N6-(dihydrolipoyl)lysine <=> CoA + [Dihydrolipoyllysine-residue (2-methylpropanoyl)transferase] S-(2-methylpropanoyl)dihydrolipoyllysine (R02662, EC 2.3.1.168). Catalysed by 2-oxoisovalerate dehydrogenase E2 component (dihydrolipoyl transacylase): EKG83_19570, EKG83_45995.
- 2-Methylpropanoyl-CoA => 2-Methylprop-2-enoyl-CoA. 2-Methylpropanoyl-CoA + Acceptor <=> 2-Methylprop-2-enoyl-CoA + Reduced acceptor (R02661, EC 1.3.8.5, 1.3.8.7). Catalysed by acyl-CoA dehydrogenase: EKG83_09195, EKG83_11250, EKG83_23770, EKG83_27335; short-chain 2-methylacyl-CoA dehydrogenase: EKG83_41780.
- 2-Methylprop-2-enoyl-CoA => (S)-3-Hydroxyisobutyryl-CoA. 2-Methylprop-2-enoyl-CoA + H2O <=> (S)-3-Hydroxyisobutyryl-CoA (R04224, EC 4.2.1.17). Catalysed by enoyl-CoA hydratase: EKG83_40625, EKG83_44275; 3-hydroxyacyl-CoA dehydrogenase / enoyl-CoA hydratase / 3-hydroxybutyryl-CoA epimerase: EKG83_38195.
- (S)-3-Hydroxyisobutyrate <=> (S)-Methylmalonate semialdehyde. (S)-3-Hydroxyisobutyrate + NAD+ <=> (S)-Methylmalonate semialdehyde + NADH + H+ (R05066, EC 1.1.1.31). Catalysed by 3-hydroxyisobutyrate dehydrogenase: EKG83_10850, EKG83_19385.
- (S)-Methylmalonate semialdehyde => Methylmalonate. (S)-Methylmalonate semialdehyde + NAD+ + H2O <=> Methylmalonate + NADH + H+ (R03869, EC 1.2.1.3). Catalysed by aldehyde dehydrogenase (NAD+): EKG83_06670, EKG83_42925.
- Methylmalonate => (R)-Methylmalonyl-CoA. Methylmalonate + CoA + ATP <=> (R)-Methylmalonyl-CoA + AMP + Diphosphate (R03383, EC 6.2.1.-). Catalysed by malonyl-CoA/methylmalonyl-CoA synthetase: EKG83_43650.
- 3-Methylcrotonyl-CoA <=> 3-Hydroxyisovaleryl-CoA. 3-Hydroxyisovaleryl-CoA <=> 3-Methylcrotonyl-CoA + H2O (R04137, EC 4.2.1.17). Catalysed by enoyl-CoA hydratase: EKG83_40625, EKG83_44275; 3-hydroxyacyl-CoA dehydrogenase / enoyl-CoA hydratase / 3-hydroxybutyryl-CoA epimerase: EKG83_38195.
- Acetoacetate <=> Acetoacetyl-CoA. Succinyl-CoA + Acetoacetate <=> Succinate + Acetoacetyl-CoA (R00410, EC 2.8.3.5). Catalysed by 3-oxoacid CoA-transferase subunit A: EKG83_21900; 3-oxoacid CoA-transferase subunit B: EKG83_21905.
- Acetoacetate => Acetoacetyl-CoA. ATP + Acetoacetate + CoA <=> AMP + Diphosphate + Acetoacetyl-CoA (R01357, EC 6.2.1.16). Catalysed by acetoacetyl-CoA synthetase: EKG83_00845.
- L-Valine <=> 3-Methyl-2-oxobutanoic acid. L-Valine + 2-Oxoglutarate <=> 3-Methyl-2-oxobutanoic acid + L-Glutamate (R01214, EC 2.6.1.42). Catalysed by branched-chain amino acid aminotransferase: EKG83_07860, EKG83_18180, EKG83_25870, EKG83_33265.
- 2-Methyl-3-oxopropanoate => Propanoyl-CoA. 2-Methyl-3-oxopropanoate + CoA + NAD+ <=> Propanoyl-CoA + CO2 + NADH + H+ (R00922, EC 1.2.1.27). Catalysed by malonate-semialdehyde dehydrogenase (acetylating) / methylmalonate-semialdehyde dehydrogenase: mmsA (EKG83_34830).
- L-Isoleucine <=> (S)-3-Methyl-2-oxopentanoic acid. L-Isoleucine + 2-Oxoglutarate <=> (S)-3-Methyl-2-oxopentanoic acid + L-Glutamate (R02199, EC 2.6.1.42). Catalysed by branched-chain amino acid aminotransferase: EKG83_07860, EKG83_18180, EKG83_25870, EKG83_33265.
- L-3-Aminoisobutanoate <=> (S)-Methylmalonate semialdehyde. L-3-Aminoisobutanoate + 2-Oxoglutarate <=> (S)-Methylmalonate semialdehyde + L-Glutamate (R04188, EC 2.6.1.22). Catalysed by 4-aminobutyrate aminotransferase / (S)-3-amino-2-methylpropionate transaminase / 5-aminovalerate transaminase: gabT (EKG83_35200).

Compounds on the reference map, across all species:
Acetyl-CoA; Thiamin diphosphate; Succinyl-CoA; Propanoyl-CoA; L-Leucine; 3-Methyl-2-oxobutanoic acid; Acetoacetate; L-Valine; 4-Methyl-2-oxopentanoate; Acetoacetyl-CoA; 2-Methyl-3-oxopropanoate; (S)-3-Hydroxy-3-methylglutaryl-CoA; L-Isoleucine; 2-Methylpropanoyl-CoA; (S)-3-Methyl-2-oxopentanoic acid; (S)-Methylmalonyl-CoA; (R)-3-Amino-2-methylpropanoate; (R)-Methylmalonyl-CoA; Methylmalonate; 3-Methylbutanoyl-CoA; 3-Methylcrotonyl-CoA; 3-Methylglutaconyl-CoA; L-3-Aminoisobutanoate; 2-Methylacetoacetyl-CoA; 2-Methylbut-2-enoyl-CoA; 2-Methylprop-2-enoyl-CoA; (2S,3S)-3-Hydroxy-2-methylbutanoyl-CoA; Branched chain fatty acid; 3-Hydroxyisovaleryl-CoA; (S)-3-Hydroxyisobutyryl-CoA; (S)-3-Hydroxyisobutyrate; (S)-Methylmalonate semialdehyde; Enzyme N6-(lipoyl)lysine; Enzyme N6-(dihydrolipoyl)lysine; 3-Methyl-1-hydroxybutyl-ThPP; [Dihydrolipoyllysine-residue (2-methylpropanoyl)transferase] S-(3-methylbutanoyl)dihydrolipoyllysine; 2-Methyl-1-hydroxypropyl-ThPP; [Dihydrolipoyllysine-residue (2-methylpropanoyl)transferase] S-(2-methylpropanoyl)dihydrolipoyllysine; 2-Methyl-1-hydroxybutyl-ThPP; [Dihydrolipoyllysine-residue (2-methylpropanoyl)transferase] S-(2-methylbutanoyl)dihydrolipoyllysine; (S)-2-Methylbutanoyl-CoA; 3-Hydroxyisovalerate

Modules complete in this genome:
- Leucine degradation, leucine => acetoacetate + acetyl-CoA (M00036)
- Propanoyl-CoA metabolism, propanoyl-CoA => succinyl-CoA (M00741)

Related pathways:
- Citrate cycle (TCA cycle); Pyrimidine metabolism; Valine, leucine and isoleucine biosynthesis; Propanoate metabolism; Terpenoid backbone biosynthesis; Biosynthesis of type II polyketide backbone
